L-leucine degradation in Haemonchus placei

Class: Amino-acid degradation. Proteins placed by automatic annotation (unreviewed entries).

Sub-pathway: (S)-3-hydroxy-3-methylglutaryl-CoA from 3-isovaleryl-CoA
Step 1 of 3: isovaleryl-CoA dehydrogenase (EC 1.3.8.4); short-chain acyl-CoA dehydrogenase (EC 1.3.8.1). Genes: HPLM_LOCUS14512 (A0A158QQB4)
  3-methylbutanoyl-CoA + oxidized [electron-transfer flavoprotein] + H(+) = 3-methylbut-2-enoyl-CoA + reduced [electron-transfer flavoprotein] [RHEA:12276]
  hexanoyl-CoA + oxidized [electron-transfer flavoprotein] + H(+) = (2E)-hexenoyl-CoA + reduced [electron-transfer flavoprotein] [RHEA:43464]
  butanoyl-CoA + oxidized [electron-transfer flavoprotein] + H(+) = (2E)-butenoyl-CoA + reduced [electron-transfer flavoprotein] [RHEA:24004]
  pentanoyl-CoA + oxidized [electron-transfer flavoprotein] + H(+) = (2E)-pentenoyl-CoA + reduced [electron-transfer flavoprotein] [RHEA:43456]
Step 2 of 3: methylcrotonoyl-CoA carboxylase (EC 6.4.1.4). Genes: HPLM_LOCUS14265 (A0A0N4WRY9)
  3-methylbut-2-enoyl-CoA + hydrogencarbonate + ATP = 3-methyl-(2E)-glutaconyl-CoA + ADP + phosphate + H(+) [RHEA:13589]
